Chorismate biosynthesis in Streptomyces spectabilis

Class: Metabolic intermediate biosynthesis. Proteins placed by automatic annotation (unreviewed entries).

Sub-pathway: chorismate from D-erythrose 4-phosphate and phosphoenolpyruvate
Step 1 of 7: 3-deoxy-7-phosphoheptulonate synthase (EC 2.5.1.54). Genes: stvH (A0A286SBZ9), FHS40_001889 (A0A5P2X8H2), FHS40_004387 (A0A5P2XLC3), FHS40_007115 (A0A7W8B0C3), FHS40_008886 (A0A7W8B3N9), FHS40_003616 (A0A7W8ET85), FHS40_004346 (A0A7W8EV51)
  D-erythrose 4-phosphate + phosphoenolpyruvate + H2O = 7-phospho-2-dehydro-3-deoxy-D-arabino-heptonate + phosphate [RHEA:14717]
Step 2 of 7: 3-dehydroquinate synthase (EC 4.2.3.4). Genes: aroB (FHS40_004897, A0A5P2X696)
  7-phospho-2-dehydro-3-deoxy-D-arabino-heptonate = 3-dehydroquinate + phosphate [RHEA:21968]
Step 3 of 7: 3-dehydroquinate dehydratase (EC 4.2.1.10). Genes: stvJ (A0A286SC23), aroQ (FHS40_001703, A0A5P2X8D7), aroQ (FHS40_004402, A0A7W8AXV5)
  3-dehydroquinate = 3-dehydroshikimate + H2O [RHEA:21096]
Step 5 of 7: shikimate kinase (EC 2.7.1.71). Genes: aroK (FHS40_004898, A0A7W8AZ86)
  shikimate + ATP = 3-phosphoshikimate + ADP + H(+) [RHEA:13121]
Step 6 of 7: 3-phosphoshikimate 1-carboxyvinyltransferase (EC 2.5.1.19). Genes: aroA (FHS40_003740, A0A5P2XG98)
  3-phosphoshikimate + phosphoenolpyruvate = 5-O-(1-carboxyvinyl)-3-phosphoshikimate + phosphate [RHEA:21256]
Step 7 of 7: chorismate synthase (EC 4.2.3.5). Genes: aroC (FHS40_004899, A0A5P2X700)
  5-O-(1-carboxyvinyl)-3-phosphoshikimate = chorismate + phosphate [RHEA:21020]
